# Cyanoamino acid metabolism - Nibribacter ruber
KEGG pathway nib00460
Organism: Nibribacter ruber (Prokaryotes > Bacteria > Bacteroidota > Nibribacter)
Derived from the reference map by orthology, which does not show that the pathway is active here.
Class: Metabolism > Metabolism of other amino acids

[Reactions]
- L-Asparagine => L-Aspartate. L-Asparagine + H2O <=> L-Aspartate + Ammonia (R00485, EC 3.5.1.1). Catalysed by L-asparaginase: GU926_03985; L-asparaginase / beta-aspartyl-peptidase: GU926_12600, GU926_18010, GU926_01830.
- 3-Cyano-L-alanine => gamma-Glutamyl-beta-cyanoalanine. 3-Cyano-L-alanine + L-Glutamate <=> gamma-Glutamyl-beta-cyanoalanine + H2O (R03970, EC 2.3.2.2). Catalysed by gamma-glutamyltranspeptidase / glutathione hydrolase: GU926_00570, ggt (GU926_07040).
- 3-Aminopropiononitrile => gamma-Glutamyl-beta-aminopropiononitrile. 3-Aminopropiononitrile + L-Glutamate <=> gamma-Glutamyl-beta-aminopropiononitrile + H2O (R03971, EC 2.3.2.2). Catalysed by gamma-glutamyltranspeptidase / glutathione hydrolase: GU926_00570, ggt.
- Dhurrin => (S)-4-Hydroxymandelonitrile. Dhurrin + H2O <=> (S)-4-Hydroxymandelonitrile + beta-D-Glucose (R10035, EC 3.2.1.21). Catalysed by beta-glucosidase: bglX (GU926_08070).
- Glycine <=> L-Serine. 5,10-Methylenetetrahydrofolate + Glycine + H2O <=> Tetrahydrofolate + L-Serine (R00945, EC 2.1.2.1). Catalysed by glycine hydroxymethyltransferase: GU926_11645.
- Prunasin => Mandelonitrile. Prunasin + H2O <=> Mandelonitrile + D-Glucose (R02558, EC 3.2.1.21). Catalysed by beta-glucosidase: bglX.
- Amygdalin => Prunasin. Prunasin + D-Glucose <=> Amygdalin + H2O (R02985, EC 3.2.1.21). Catalysed by beta-glucosidase: bglX.
- Lotaustralin => (2R)-2-Hydroxy-2-methylbutanenitrile. Lotaustralin + H2O <=> (2R)-2-Hydroxy-2-methylbutanenitrile + beta-D-Glucose (R10039, EC 3.2.1.21). Catalysed by beta-glucosidase: bglX.
- Linamarin => Acetone cyanohydrin. Linamarin + H2O <=> Acetone cyanohydrin + beta-D-Glucose (R10040, EC 3.2.1.21). Catalysed by beta-glucosidase: bglX.
